Trehalose degradation II

Organism: Lactuca sativa
Source: Plant Reactome R-LSA-1119601; GO: trehalose catabolic process (GO:0005993)

Inferred computationally, by protein orthology, from the curated rice pathway; names of forms and residue numbers follow that pathway's proteins.

Parent pathway: Carbohydrate metabolism

Steps in order:

Reaction 1: alpha,alpha-trehalase
Equation: H2O + alpha,alpha'-trehalose → 2 beta-D-glucose
Location: cytosol
Enzyme or catalyst: gene-LSAT_3X12621, alpha,alpha-trehalase activity (EC 3.2.1.28)
Where:
  beta-D-glucose = D-glucopyranose
Followed by: step 2

Reaction 2: Glucokinase
Equation: beta-D-glucose + ATP → beta-D-glucose-6-phosphate + ADP + H+
Location: cytosol
Enzyme or catalyst: glucokinase, glucokinase activity (EC 2.7.1.2)
Where:
  glucokinase = any of gene-LSAT_6X26160, gene-LSAT_2X10161

Members (3): gene-LSAT_2X10161, gene-LSAT_3X12621, gene-LSAT_6X26160